# Cell cycle organisation > cytokinesis > phragmoplast microtubule organization

Organism: Capsicum annuum
Source: MapMan bin assignment (PLAZA 5.0)

Cell cycle organisation > cytokinesis > phragmoplast microtubule organization > microtubule plus-end-tracking protein (EB1) (2):
- CAN.G370.12
- CAN.G407.113

Cell cycle organisation > cytokinesis > phragmoplast microtubule organization > Kinesin-12-regulating protein kinase (TIO) (1):
- CAN.G303.73

Cell cycle organisation > cytokinesis > phragmoplast microtubule organization > protein kinase (RUK) (1):
CAN.G2005.1

Cell cycle organisation > cytokinesis > phragmoplast microtubule organization > microtubule-based motor protein (Kinesin-10) (2):
CAN.G638.43, CAN.G220.37

Cell cycle organisation > cytokinesis > phragmoplast microtubule organization > microtubule-associated protein (MAP65-3) (2):
CAN.G1187.6, CAN.G1022.2

Cell cycle organisation > cytokinesis > phragmoplast microtubule organization > microtubule-associated protein (MAP65-2) (1):
- CAN.G337.56

Cell cycle organisation > cytokinesis > phragmoplast microtubule organization > phragmoplast integrity regulator (Kinesin-12) (3):
- CAN.G14.32
- CAN.G322.42
- CAN.G742.7

Identifier: 13.4.3
Parent bin: Cell cycle organisation > cytokinesis
Child terms with annotated genes: Cell cycle organisation > cytokinesis > phragmoplast microtubule organization > microtubule plus-end-tracking protein (EB1) (2); Cell cycle organisation > cytokinesis > phragmoplast microtubule organization > Kinesin-12-regulating protein kinase (TIO) (1); Cell cycle organisation > cytokinesis > phragmoplast microtubule organization > protein kinase (RUK) (1); Cell cycle organisation > cytokinesis > phragmoplast microtubule organization > microtubule-based motor protein (Kinesin-10) (2); Cell cycle organisation > cytokinesis > phragmoplast microtubule organization > microtubule-associated protein (MAP65-3) (2); Cell cycle organisation > cytokinesis > phragmoplast microtubule organization > microtubule-associated protein (MAP65-2) (1); Cell cycle organisation > cytokinesis > phragmoplast microtubule organization > phragmoplast integrity regulator (Kinesin-12) (3)
